One subsystem of EMBL GEMs Sphingomonas koreensis ABOJV, a genome-scale metabolic model of Sphingomonas koreensis ABOJV: 31 reactions and 25 genes.
The model file names no subsystems; reactions are grouped by the subsystem or pathway that their identifiers have in BiGG, VMH, KEGG or MetaCyc, so a group may be only a fragment of its pathway.

reaction | equation | compartment | EC | gene rule | PMID
4-aminobutyrate transaminase | 4-Aminobutanoate + 2-Oxoglutarate => L-Glutamate + Succinic semialdehyde | cytosol | 2.6.1.19 | BRX40_RS20470 [WP_075152827_1] | -
N-acetylglutamate synthase | Acetyl-CoA + L-Glutamate => N-Acetyl-L-glutamate + Coenzyme A + H+ | cytosol | 2.3.1.1 | - | -
Acetylglutamate kinase | N-Acetyl-L-glutamate + ATP => N-Acetyl-L-glutamyl 5-phosphate + ADP | cytosol | 2.7.2.8 | argB [WP_066572191_1] | -
N-acetyl-g-glutamyl-phosphate reductase | N-Acetyl-L-glutamate 5-semialdehyde + Nicotinamide adenine dinucleotide phosphate + Phosphate <=> N-Acetyl-L-glutamyl 5-phosphate + H+ + Nicotinamide adenine dinucleotide phosphate - reduced | cytosol | 1.2.1.38 | argC [WP_075152169_1] | -
Acetylornithine transaminase | N2-Acetyl-L-ornithine + 2-Oxoglutarate <=> N-Acetyl-L-glutamate 5-semialdehyde + L-Glutamate | cytosol | 2.6.1.11 | BRX40_RS20470 [WP_075152827_1] | -
N-acetylornithine deacetylase | N-Acetyl-L-glutamate 5-semialdehyde + H2O => Acetate + L-Glutamate 5-semialdehyde | cytosol | - | WP_075151080.1 | -
L-glutamate 5-semialdehyde dehydratase (spontaneous) | L-Glutamate 5-semialdehyde => 1-Pyrroline-5-carboxylate + H+ + H2O | cytosol | - | none (spontaneous) | -
1-pyrroline-5-carboxylate dehydrogenase | 1-Pyrroline-5-carboxylate + 2 H2O + Nicotinamide adenine dinucleotide => L-Glutamate + H+ + Nicotinamide adenine dinucleotide - reduced | cytosol | 1.5.1.12 | putA [WP_075152375_1] | -
Glutamate 5-kinase | ATP + L-Glutamate => ADP + L-Glutamate 5-phosphate | cytosol | 2.7.2.11 | proB [WP_066576471_1] | -
Glutamate-5-semialdehyde dehydrogenase | L-Glutamate 5-phosphate + H+ + Nicotinamide adenine dinucleotide phosphate - reduced => L-Glutamate 5-semialdehyde + Nicotinamide adenine dinucleotide phosphate + Phosphate | cytosol | 1.2.1.41 | BRX40_RS04990 [WP_075150861_1] | -
Pyrroline-5-carboxylate reductase | 1-Pyrroline-5-carboxylate + 2 H+ + Nicotinamide adenine dinucleotide phosphate - reduced => Nicotinamide adenine dinucleotide phosphate + L-Proline | cytosol | 1.5.1.2 | BRX40_RS17605 [WP_075152494_1] or proC [WP_075152757_1] | -
Proline dehydrogenase | Flavin adenine dinucleotide oxidized + L-Proline => 1-Pyrroline-5-carboxylate + Flavin adenine dinucleotide reduced + H+ | cytosol | 1.5.99.8 | putA [WP_075152375_1] | -
Pyrroline-5-carboxylate reductase(nadh) | 1-Pyrroline-5-carboxylate + 2 H+ + Nicotinamide adenine dinucleotide - reduced => Nicotinamide adenine dinucleotide + L-Proline | cytosol | 1.5.99.8 | BRX40_RS17605 [WP_075152494_1] | -
Succinate-semialdehyde dehydrogenase (NAD) | H2O + Nicotinamide adenine dinucleotide + Succinic semialdehyde => 2 H+ + Nicotinamide adenine dinucleotide - reduced + Succinate | cytosol | 1.2.1.24 | BRX40_RS06720 [WP_075151077_1] | -
Succinate-semialdehyde dehydrogenase (NADP) | H2O + Nicotinamide adenine dinucleotide phosphate + Succinic semialdehyde => 2 H+ + Nicotinamide adenine dinucleotide phosphate - reduced + Succinate | cytosol | 1.2.1.79 | BRX40_RS09775 [WP_066577867_1] or BRX40_RS06720 [WP_075151077_1] or BRX40_RS19630 [WP_075152721_1] | -
Acetylornithine deacetylase | N2-Acetyl-L-ornithine + H2O => Acetate + Ornithine | cytosol | 3.5.1.16 | WP_075151080.1 | -
Ornithine carbamoyltransferase | Carbamoyl phosphate + Ornithine <=> L-Citrulline + H+ + Phosphate | cytosol | 2.1.3.3 | argF [WP_075152826_1] | -
Argininosuccinate synthase | L-Aspartate + ATP + L-Citrulline => AMP + N(omega)-(L-Arginino)succinate + H+ + Diphosphate | cytosol | 6.3.4.5 | BRX40_RS08160 [WP_075151258_1] | -
Argininosuccinate lyase | N(omega)-(L-Arginino)succinate <=> L-Arginine + Fumarate | cytosol | 4.3.2.1 | argH [WP_075150629_1] | -
Arginine succinyltransferase | L-Arginine + Succinyl-CoA => Coenzyme A + H+ + N2-Succinyl-L-arginine | cytosol | 2.3.1.109 | BRX40_RS16445 [WP_075152332_1] | -
Succinylarginine dihydrolase | 2 H+ + 2 H2O + N2-Succinyl-L-arginine => CO2 + 2 Ammonium + N2-Succinyl-L-ornithine | cytosol | 3.5.3.23 | BRX40_RS16450 [WP_075152333_1] or BRX40_RS20470 [WP_075152827_1] | -
Succinylornithine transaminase | 2-Oxoglutarate + N2-Succinyl-L-ornithine => L-Glutamate + N2-Succinyl-L-glutamate 5-semialdehyde | cytosol | 2.6.1.81 | BRX40_RS16450 [WP_075152333_1] or BRX40_RS20470 [WP_075152827_1] | -
Succinylglutamic semialdehyde dehydrogenase | H2O + Nicotinamide adenine dinucleotide + N2-Succinyl-L-glutamate 5-semialdehyde => 2 H+ + Nicotinamide adenine dinucleotide - reduced + N2-Succinyl-L-glutamate | cytosol | 1.2.1.71 | astD [WP_066580342_1] or astD [WP_075152243_1] | -
Succinylglutamate desuccinylase | H2O + N2-Succinyl-L-glutamate => L-Glutamate + Succinate | cytosol | 3.5.1.96 | - | -
Ornithine Decarboxylase | H+ + Ornithine => CO2 + Putrescine | cytosol | 4.1.1.17 | BRX40_RS17880 [WP_066574378_1] | -
Putrescine Transaminase | 2-Oxoglutarate + Putrescine => 4-Aminobutanal + L-Glutamate | cytosol | 2.6.1.82 | - | -
Ornithine transaminase | 2-Oxoglutarate + Ornithine => L-Glutamate + L-Glutamate 5-semialdehyde | cytosol | 2.6.1.13 | BRX40_RS20470 [WP_075152827_1] | -
Aminopeptidase (pro-gly) | H2O + L-Prolinylglycine => Glycine + L-Proline | cytosol | - | pepN [WP_066581268_1] or BRX40_RS10455 [WP_075151529_1] or BRX40_RS14820 [WP_075152130_1] | -
Carbamoyl-phosphate synthase (glutamine-hydrolysing) | 2 ATP + L-Glutamine + H2O + Bicarbonate => 2 ADP + Carbamoyl phosphate + L-Glutamate + 2 H+ + Phosphate | cytosol | 6.3.5.5 | carA [WP_075151906_1] or carB [WP_075151908_1] or (carA [WP_075151906_1] and carB [WP_075151908_1]) | -
Glutathionylspermidine amidase | Glutathionylspermidine + H2O => Reduced glutathione + Spermidine | cytosol | 3.5.1.-, 3.5.1.78 | BRX40_RS11415 [WP_075151652_1] | -
Glutathionylspermidine synthetase | ATP + Reduced glutathione + Spermidine => ADP + Glutathionylspermidine + H+ + Phosphate | cytosol | 6.3.1.8, 6.3.1.9 | BRX40_RS11415 [WP_075151652_1] | -

Genes: BRX40_RS20470, argB, WP_075151080.1, argC, pepN, BRX40_RS10455, BRX40_RS14820, argH, BRX40_RS08160, BRX40_RS16445, carA, carB, BRX40_RS04990, proB, BRX40_RS11415, argF, BRX40_RS17880, putA, BRX40_RS17605, proC, BRX40_RS16450, astD, BRX40_RS06720, BRX40_RS09775, BRX40_RS19630

Subsystem: Arginine and proline metabolism